# Ascorbate and aldarate metabolism - Rippkaea orientalis PCC 8801
KEGG pathway cyp00053
Organism: Rippkaea orientalis PCC 8801 (Prokaryotes > Bacteria > Cyanobacteriota > Rippkaea)
Projected from a reference pathway through KEGG orthologs, so not all of it need apply to this organism.
Class: Metabolism > Carbohydrate metabolism

UDP-GlcA/GalA biosynthesis, UDP-Glc => UDP-GlcA => UDP-GalA (module M00999, complete in this genome)
Step 1: UDP-glucose => UDP-glucuronate. UDP-glucose + H2O + 2 NAD+ <=> UDP-glucuronate + 2 NADH + 2 H+ (R00286, EC 1.1.1.22). Catalysed by UDPglucose 6-dehydrogenase: PCC8801_0894.
Step 2: UDP-glucuronate <=> UDP-D-galacturonate (R01385, EC 5.1.3.6). Catalysed by UDP-glucuronate 4-epimerase: PCC8801_3879.

Further reactions
- D-Glucuronolactone <=> D-Glucarate. D-Glucuronolactone + NAD+ + 2 H2O <=> D-Glucarate + NADH + H+ (R02957, EC 1.2.1.3). Catalysed by aldehyde dehydrogenase (NAD+): PCC8801_1527.
- 2,5-Dioxopentanoate <=> 2-Oxoglutarate. 2,5-Dioxopentanoate + NADP+ + H2O <=> 2-Oxoglutarate + NADPH + H+ (R00264, EC 1.2.1.3). Catalysed by aldehyde dehydrogenase (NAD+): PCC8801_1527.

Modules complete in this genome
- UDP-GlcA/GalA biosynthesis, UDP-Glc => UDP-GlcA => UDP-GalA (M00999)
